Methane metabolism - Pyrococcus horikoshii
KEGG pathway pho00680
Organism: Pyrococcus horikoshii (Prokaryotes > Archaea > Methanobacteriota > Pyrococcus)
Genes are placed on KEGG's reference pathway by orthology. The organism may not use every step.
Class: Metabolism > Energy metabolism

## Serine biosynthesis, glycerate-3P => serine (module M00020, complete in this genome)
(1) 3-Phospho-D-glycerate => 3-Phosphonooxypyruvate. 3-Phospho-D-glycerate + NAD+ <=> 3-Phosphonooxypyruvate + NADH + H+ (R01513, EC 1.1.1.95). Catalysed by D-3-phosphoglycerate dehydrogenase / 2-oxoglutarate reductase: PH1387.
(2) 3-Phosphonooxypyruvate => O-Phospho-L-serine. O-Phospho-L-serine + 2-Oxoglutarate <=> 3-Phosphonooxypyruvate + L-Glutamate (R04173, EC 2.6.1.52). Catalysed by phosphoserine transaminase: PH1308.
(3) O-Phospho-L-serine => L-Serine. O-Phospho-L-serine + H2O <=> L-Serine + Orthophosphate (R00582, EC 3.1.3.3). Catalysed by phosphoserine phosphatase: PH1885.

## Further reactions
- Glycine => L-Serine. 5,10-Methylenetetrahydrofolate + Glycine + H2O <=> Tetrahydrofolate + L-Serine (R00945, EC 2.1.2.1). Catalysed by glycine hydroxymethyltransferase: PH1654.
- D-Glycerate => 2-Phospho-D-glycerate. D-Glycerate + ATP <=> 2-Phospho-D-glycerate + ADP (R08572, EC 2.7.1.165). Catalysed by glycerate 2-kinase: PH0495.
- 2-Phospho-D-glycerate <=> Phosphoenolpyruvate. 2-Phospho-D-glycerate <=> Phosphoenolpyruvate + H2O (R00658, EC 4.2.1.11). Catalysed by enolase 1/2/3: PH1630, PH1942.
- Phosphoenolpyruvate => Oxaloacetate. Orthophosphate + Oxaloacetate <=> H2O + Phosphoenolpyruvate + CO2 (R00345, EC 4.1.1.31). Catalysed by phosphoenolpyruvate carboxylase: PH0016.
- L-Tyrosine => Tyramine. L-Tyrosine <=> Tyramine + CO2 (R00736, EC 4.1.1.25). Catalysed by tyrosine decarboxylase / aspartate 1-decarboxylase: PH0937.
- Glycerone phosphate <=> D-Fructose 1,6-bisphosphate. D-Fructose 1,6-bisphosphate <=> Glycerone phosphate + D-Glyceraldehyde 3-phosphate (R01068, EC 4.1.2.13). Catalysed by fructose 1,6-bisphosphate aldolase/phosphatase: PH0759; fructose-bisphosphate aldolase, class I: PH0082.
- D-Fructose 1,6-bisphosphate => D-Fructose 6-phosphate. D-Fructose 1,6-bisphosphate + H2O <=> D-Fructose 6-phosphate + Orthophosphate (R00762, EC 3.1.3.11). Catalysed by fructose 1,6-bisphosphate aldolase/phosphatase: PH0759.
- D-Ribulose 5-phosphate + Formaldehyde <=> D-arabino-Hex-3-ulose 6-phosphate (R05338, EC 4.1.2.43). Catalysed by 3-hexulose-6-phosphate synthase / 6-phospho-3-hexuloisomerase: PH1938.
- D-arabino-Hex-3-ulose 6-phosphate <=> D-Fructose 6-phosphate (R05339, EC 5.3.1.27). Catalysed by 3-hexulose-6-phosphate synthase / 6-phospho-3-hexuloisomerase: PH1938.
- L-Serine => 5,10-Methylenetetrahydromethanopterin. L-Serine + 5,6,7,8-Tetrahydromethanopterin <=> 5,10-Methylenetetrahydromethanopterin + Glycine + H2O (R09099, EC 2.1.2.1). Catalysed by glycine hydroxymethyltransferase: PH1654.
- 2-Phospho-D-glycerate <=> 3-Phospho-D-glycerate (R01518, EC 5.4.2.12). Catalysed by 2,3-bisphosphoglycerate-independent phosphoglycerate mutase: PH0037.
- Formate => CO2. Formate + NAD+ <=> H+ + CO2 + NADH (R00519, EC 1.17.1.9). Catalysed by formate dehydrogenase major subunit: PH1353.
- Acetyl-CoA => Pyruvate. 2 Reduced ferredoxin + Acetyl-CoA + CO2 + 2 H+ <=> 2 Oxidized ferredoxin + Pyruvate + CoA (R01196, EC 1.2.7.1). Catalysed by pyruvate ferredoxin oxidoreductase alpha subunit: PH0684; pyruvate ferredoxin oxidoreductase beta subunit: PH0685; pyruvate ferredoxin oxidoreductase delta subunit: PH0682; 2-oxoisovalerate/pyruvate ferredoxin oxidoreductase gamma subunit: PH0678.
- Pyruvate => Phosphoenolpyruvate. ATP + Pyruvate + H2O <=> AMP + Phosphoenolpyruvate + Orthophosphate (R00199, EC 2.7.9.2). Catalysed by pyruvate, water dikinase: PH0092.
- D-Fructose 6-phosphate => D-Fructose 1,6-bisphosphate. ADP + D-Fructose 6-phosphate <=> AMP + D-Fructose 1,6-bisphosphate (R05805, EC 2.7.1.146). Catalysed by ADP-dependent phosphofructokinase/glucokinase: PH0589, PH1645.

## Modules complete in this genome
- Serine biosynthesis, glycerate-3P => serine (M00020)
